Pathway: Inositol phosphate metabolism - Mediterraneibacter flintii 13CB18C
KEGG pathway mfln00562
Organism: Mediterraneibacter flintii 13CB18C
The steps and any description are KEGG's general ones. This genome's genes are matched to them by orthology.
Only part of this genome's gene assignments is listed here.
Class: Metabolism > Carbohydrate metabolism

## Reactions
Glycerone phosphate => D-Glyceraldehyde 3-phosphate. D-Glyceraldehyde 3-phosphate <=> Glycerone phosphate (R01015, EC 5.3.1.1). Catalysed by triosephosphate isomerase (TIM): tpiA (Meflin_20910).
